1,6-anhydro-N-acetylmuramate degradation in Limimaricola cinnabarinus

Class: Amino-sugar metabolism. Proteins placed by automatic annotation (unreviewed entries).

Member: anhydro-N-acetylmuramic acid kinase (EC 2.7.1.170). Genes: anmK (CJ301_01100, A0A2G1MKF2)
  1,6-anhydro-N-acetyl-beta-muramate + ATP + H2O = N-acetyl-D-muramate 6-phosphate + ADP + H(+) [RHEA:24952]
